16bestgem Desmarestia herbacea MALE: guanosine nucleotides degradation II
Organism: Desmarestia herbacea
4 reactions and 19 genes.

- GMP + H2O -> guanosine + phosphate in the cytosol. Guanosine 5'-monophosphate phosphohydrolase, encoded by (D_herbacea_M_contig18_4167_1) or (D_herbacea_M_contig13_1936_1) or (D_herbacea_M_contig59_13131_1) or (D_herbacea_M_contig52_12254_1) or (D_herbacea_M_contig522_12277_1) or (D_herbacea_M_contig180_4263_1) or (D_herbacea_M_contig153_3078_1) or (D_herbacea_M_contig84_15288_1) or (D_herbacea_M_contig223_5999_1) or (D_herbacea_M_contig22_5831_1 and D_herbacea_M_contig282_7694_1).
- guanosine + H2O -> D-ribofuranose + guanine in the cytosol. guanosine hydrolase, encoded by (D_herbacea_M_contig17_3765_1) or (D_herbacea_M_contig282_7685_1) or (D_herbacea_M_contig222_5964_1).
- H+ + H2O + guanine -> ammonium + xanthine in the cytosol. Guanine aminohydrolase, encoded by (D_herbacea_M_contig145_2684_1) or (D_herbacea_M_contig68_13973_1) or (D_herbacea_M_contig14_2352_1).
- xanthine + NAD+ + H2O <-> urate + NADH + H+ in the cytosol. xanthine:NAD+ oxidoreductase, encoded by (D_herbacea_M_contig121_1568_1) or (D_herbacea_M_contig149_2794_1).

Genes: D_herbacea_M_contig145_2684_1, D_herbacea_M_contig68_13973_1, D_herbacea_M_contig14_2352_1, D_herbacea_M_contig18_4167_1, D_herbacea_M_contig13_1936_1, D_herbacea_M_contig59_13131_1, D_herbacea_M_contig52_12254_1, D_herbacea_M_contig522_12277_1, D_herbacea_M_contig180_4263_1, D_herbacea_M_contig153_3078_1, D_herbacea_M_contig84_15288_1, D_herbacea_M_contig223_5999_1, D_herbacea_M_contig22_5831_1, D_herbacea_M_contig282_7694_1, D_herbacea_M_contig17_3765_1, D_herbacea_M_contig282_7685_1, D_herbacea_M_contig222_5964_1, D_herbacea_M_contig121_1568_1, D_herbacea_M_contig149_2794_1